Organism: Mesorhizobium muleiense. Proteins placed by automatic annotation (unreviewed entries).

Sub-pathway: CO(2) and NH(3) from urea (urease route)
Step 1 of 1: urease (EC 3.5.1.5). Genes: ureA (SAMN05428953_11334, A0A1G9AC10), ureC (SAMN05428953_11339, A0A1G9ACE5), ureB (SAMN05428953_11336, A0A1G9AE89)
  urea + 2 H2O + H(+) = hydrogencarbonate + 2 NH4(+) [RHEA:20557]

Pathway: urea degradation (nitrogen metabolism) in Mesorhizobium muleiense.
